FMN biosynthesis in Sitta europaea

Class: Cofactor biosynthesis. Proteins placed by automatic annotation (unreviewed entries).

Other members. Genes: Rfk (SITEUR_R03955, A0A7L1V6R9)
